Histidine biosynthesis in Phormidium yuhuli AB48

Genome GCF_023983615.1 (Cyanobacteriota); 9 of 11 orthologous groups present.

- PrsA, Phosphoribosylpyrophosphate synthetase (COG0462; EC 2.7.6.1): NEA10_RS12605 (WP_252660791.1, 330 aa)
- HisG, ATP phosphoribosyltransferase (COG0040; EC 2.4.2.17): NEA10_RS09115 (WP_252665030.1, 216 aa)
- HisI1, Phosphoribosyl-AMP cyclohydrolase (COG0139; EC 3.5.4.19): NEA10_RS17790 (WP_309494941.1, 113 aa)
- HisA, Phosphoribosylformimino-5-aminoimidazole carboxamide ribonucleotide (ProFAR) isomerase (COG0106; EC 5.3.1.16): NEA10_RS10395 (WP_252659477.1, 257 aa)
- HisF, Imidazole glycerol-phosphate, synthase subunit (COG0107; EC 4.3.2.10): NEA10_RS08250 (WP_252664836.1, 260 aa)
- HisH, Imidazole glycerol-phosphate synthase, glutamine amidotransferase subunit (COG0118; EC 4.3.2.10): NEA10_RS11425 (WP_252660097.1, 214 aa)
- HisB2, Imidazole glycerol-phosphate dehydratase (COG0131; EC 4.2.1.19): NEA10_RS11470 (WP_252660121.1, 208 aa)
- HisB1/GmhB, Histidinol phosphatase, HAD superfamily (COG0241; EC 3.1.3.15): NEA10_RS20750 (WP_252665457.1, 351 aa)
- HisD, Histidinol dehydrogenase (COG0141; EC 1.1.1.23): NEA10_RS00955 (WP_252663370.1, 440 aa)
Not found in this genome: HisI2 (COG0140), HIS2 (COG1387)
